GDP-L-fucose biosynthesis via de novo pathway in Aquabacter spiritensis

Class: Nucleotide-sugar biosynthesis. Proteins placed by automatic annotation (unreviewed entries).

Sub-pathway: GDP-L-fucose from GDP-alpha-D-mannose
Step 2 of 2: GDP-L-fucose synthase (EC 1.1.1.271). Genes: fcl (EDC64_107163, A0A4R3LW52)
  GDP-beta-L-fucose + NADP(+) = GDP-4-dehydro-alpha-D-rhamnose + NADPH + H(+) [RHEA:18885]
